Erythritol degradation in Bradyrhizobium australiense

Class: Carbohydrate metabolism. Proteins placed by automatic annotation (unreviewed entries).

Member: L-erythrulose-1-phosphate isomerase (EC 5.3.1.33). Genes: tpiA (HCN58_27350, A0A7Y4GWG1)
  L-erythrulose 1-phosphate = D-erythrulose 4-phosphate [RHEA:49588]
